# Trbv12-2
Organism: Mus musculus (translated from human by orthology)
Evidence: text mining, prediction, high-throughput screens or automatic expansion of pathway diagrams; not curated as such by hand
Identifier: A0A0B4J1H1

Text-mined or predicted regulation:
- Transcription factors without a cited paper, each regulates transcription of Trbv12-2: Ctcf [PAZAR, DoRothEA confidence D]